Organism: Lonicera japonica
Source: MapMan bin assignment (PLAZA 5.0)

Lectin (2):
Lj9C488T7 Lj5A85T111

Lectin (4):
Lj5A335T26, Lj8A198G41, Lj9A220G16, Lju926A11T9

MapMan bin: Protein homeostasis > protein quality control > ER Quality Control (ERQC) machinery > calnexin/calreticulin chaperone system > CNX-CRT cycle
Identifier: 19.1.1.1.1
Parent bin: Protein homeostasis > protein quality control > ER Quality Control (ERQC) machinery > calnexin/calreticulin chaperone system
Child terms with annotated genes: Protein homeostasis > protein quality control > ER Quality Control (ERQC) machinery > calnexin/calreticulin chaperone system > CNX-CRT cycle > lectin chaperone (CNX) (2); Protein homeostasis > protein quality control > ER Quality Control (ERQC) machinery > calnexin/calreticulin chaperone system > CNX-CRT cycle > lectin chaperone (CRT) (4)
